Riboflavin metabolism - Blattabacterium punctulatus
KEGG pathway bpun00740
Organism: Blattabacterium punctulatus (Prokaryotes > Bacteria > Bacteroidota > Blattabacterium)
The steps and any description are KEGG's general ones. This genome's genes are matched to them by orthology.
Only part of this genome's gene assignments is listed here.
Class: Metabolism > Metabolism of cofactors and vitamins

[Reactions]
  2,5-Diamino-6-(5-phospho-D-ribosylamino)pyrimidin-4(3H)-one => 5-Amino-6-(5'-phosphoribosylamino)uracil. 2,5-Diamino-6-(5-phospho-D-ribosylamino)pyrimidin-4(3H)-one + H2O <=> 5-Amino-6-(5'-phosphoribosylamino)uracil + Ammonia (R03459, EC 3.5.4.26). Catalysed by diaminohydroxyphosphoribosylaminopyrimidine deaminase / 5-amino-6-(5-phosphoribosylamino)uracil reductase: ribD (DM780_00690).
  5-Amino-6-(5'-phosphoribosylamino)uracil => 5-Amino-6-(5'-phospho-D-ribitylamino)uracil. 5-Amino-6-(5'-phospho-D-ribitylamino)uracil + NADP+ <=> 5-Amino-6-(5'-phosphoribosylamino)uracil + NADPH + H+ (R03458, EC 1.1.1.193). Catalysed by diaminohydroxyphosphoribosylaminopyrimidine deaminase / 5-amino-6-(5-phosphoribosylamino)uracil reductase: ribD.
  D-Ribulose 5-phosphate => L-3,4-Dihydroxybutan-2-one 4-phosphate. D-Ribulose 5-phosphate <=> L-3,4-Dihydroxybutan-2-one 4-phosphate + Formate (R07281, EC 4.1.99.12). Catalysed by 3,4-dihydroxy 2-butanone 4-phosphate synthase: ribB (DM780_01545).
  Riboflavin => FMN. ATP + Riboflavin <=> ADP + FMN (R00549, EC 2.7.1.26). Catalysed by riboflavin kinase / FMN adenylyltransferase: DM780_00330.
  FMN => FAD. ATP + FMN <=> Diphosphate + FAD (R00161, EC 2.7.7.2). Catalysed by riboflavin kinase / FMN adenylyltransferase: DM780_00330.
